# SLC22A5
Organism: Homo sapiens
Evidence: text mining, prediction, high-throughput screens or automatic expansion of pathway diagrams; not curated as such by hand
Identifier: O76082
Protein name: Organic cation/carnitine transporter 2

Text-mined or predicted regulation:
- ESR1 (Estrogen receptor) induces transcription of SLC22A5 [ENCODE-proximal, ExTRI, HTRIdb, PAZAR, DoRothEA confidence D; PMID 22212555, 18414489]
- CEBPB (CCAAT/enhancer-binding protein beta) induces transcription of SLC22A5 [ExTRI; PMID 14555790]
- HIF1A (Hypoxia-inducible factor 1-alpha) induces transcription of SLC22A5 [ExTRI; PMID 21771897]
- HSF1 (Heat shock factor protein 1) induces transcription of SLC22A5 [GEREDB; PMID 17884651]
- MYOG (Myogenin) induces transcription of SLC22A5 [ExTRI; PMID 19439412]
- NR4A2 (Nuclear receptor subfamily 4 group A member 2) induces transcription of SLC22A5 [ExTRI; PMID 22212555]
- Transcription factors without a cited paper, each regulates transcription of SLC22A5: CEBPA, CTCF, E2F1, E2F4, ETS1, FOS, FOXA1, GATA3, HNF4A, STAT1, TFAP2C [PAZAR, DoRothEA confidence D]; NR3C1 [ENCODE-proximal]; TFAP2A, ZC3H8, ZNF165 [ReMap, DoRothEA confidence D]